Chromatin organisation > nucleosome remodeling > other chromatin remodeling activities > Rad5/16-like group
Solanum tuberosum, MapMan bin assignment (PLAZA 5.0)

Identifier: 12.4.8.3
Parent bin: Chromatin organisation > nucleosome remodeling > other chromatin remodeling activities
Child terms with annotated genes: Chromatin organisation > nucleosome remodeling > other chromatin remodeling activities > Rad5/16-like group > chromatin remodeling factor (Rad5) (2); Chromatin organisation > nucleosome remodeling > other chromatin remodeling activities > Rad5/16-like group > chromatin remodeling factor (Rad5-like) (5)

Chromatin organisation > nucleosome remodeling > other chromatin remodeling activities > Rad5/16-like group > chromatin remodeling factor (Rad5) (2):
- LOC102598495 (putative SWI/SNF-related matrix-associated actin-dependent regulator of chromatin subfamily A member 3-like 1)
- LOC102588387 (putative SWI/SNF-related matrix-associated actin-dependent regulator of chromatin subfamily A member 3-like 3)

Chromatin organisation > nucleosome remodeling > other chromatin remodeling activities > Rad5/16-like group > chromatin remodeling factor (Rad5-like) (5):
- PGSC0003DMG400038700
- PGSC0003DMG400013567
- PGSC0003DMG400010601
- LOC102584572 (DNA repair protein RAD16-like)
- PGSC0003DMG400010604
